MapMan bin: Cell wall organisation > hemicellulose > arabinogalactan > biosynthesis > beta-1,3-galactosyltransferase
Species: Chenopodium quinoa
Database: MapMan bin assignment (MapMan store resource 546)
Identifier: 21.2.5.1.1
Parent bin: Cell wall organisation > hemicellulose > arabinogalactan > biosynthesis

Genes assigned to this bin (16):
- aur62038552-ra
- aur62023604-ra
- aur62015786-ra
- aur62007081-ra
- aur62012713-ra
- aur62036115-ra
- aur62019522-ra
- aur62004687-ra
- aur62004791-ra
- aur62020429-ra
- aur62009148-ra
- aur62021941-ra
- aur62013401-ra
- aur62039046-ra
- aur62039112-ra
- aur62019944-ra
